# Chemical carcinogenesis - reactive oxygen species - Neogale vison (American mink)
KEGG pathway nvs05208
Organism: Neogale vison (American mink) (Eukaryotes > Animals > Mammals > Carnivora)
The steps and any description are KEGG's general ones. This genome's genes are matched to them by orthology.
Class: Human Diseases > Cancer: overview

It is well established that cancer is a multi-step process which involves initiation, promotion and progression. Chemical carcinogens can alter any of these processes to induce their carcinogenic effects. In the majority of instances, chemical carcinogens, directly or after xenobiotic metabolism, induce DNA damage and act in a 'genotoxic' manner. There is, however, a group of carcinogens that induce cancer via nongenotoxic mechanisms. The biochemical modes of action for nongenotoxic carcinogens are diverse, one example of which is induction of oxidative stress. Trace metals and organic xenobiotics are typical classes of environmental pollutants with prooxidant effects. Trace metals generate reactive oxygen species (ROS) depending on their ability to lose electrons and catalyze Haber Weiss and Fenton reactions. ROS are also generated due to induction of various cytochrome P450 isoenzymes during detoxification of chemical carcinogens. Increased ROS generation often has been linked to DNA damage that can lead to mutations and may, therefore, play an important role in the initiation and progression of multistage carcinogenesis. Besides causing DNA damage, ROS further induce multiple intracellular signaling pathways, notably NF-kappa B, JNK/SAPK/p38, as well as Erk/MAPK. These signaling routes can lead to transcriptional induction of target genes that could promote proliferation or confer apoptosis resistance to exposed cells.

## Interactions and regulation (reference wiring, genes placed by orthology)
Methanearsonous acid inhibits SDHA group (SDHA, SDHB, SDHC, SDHD, 122910054 [SDHC]) and COX3 group (COX3, COX1, COX2, COX7A2L, 122915598 [COX4], 122911162 [COX4], 122893690 [COX5A], 122915687 [COX5B], 122894239 [COX6A], 122895433 [COX6A], 122903357 [COX6A], 122912869 [COX6B], 122891980 [COX6B], 122913938 [COX6B], 122911559 [COX6B], 122896390 [COX6C], 122914073 [COX6C], 122905394 [COX7A], 122897493 [COX7A], 122903450 [COX7A], 122911585 [COX7A], 122897159 [COX7B], 122889784 [COX7B], 122900125 [COX7B], 122897479 [COX7C], 122910059 [COX7C], 122917769 [COX7C], 122914556 [COX8]).
Dimethylarsinous acid inhibits SDHA group.
Cadmium inhibits CYTB group (CYTB, 122910115 [UQCRFS1], 122911488 [UQCRFS1], 122904230 [CYC1], 122909454 [QCR1], 122895793 [QCR2], 122899923 [QCR6], 122889565 [QCR7], 122899957 [QCR7], 122892438 [QCR7], 122904422 [QCR7], 122889942 [QCR8], 122891839 [QCR8], 122902031 [QCR9], 122909942 [QCR10]).
Cadmium indirectly represses expression of SOD1.
DDT indirectly inhibits SOD1.
Lead inhibits SOD1 and CAT.
Benzo[a]pyrene activates AHR.
AHR induces expression of 122893452 [CYP1A1] and 122915146 [CYP1B1].
2,3,7,8-Tetrachlorodibenzodioxin activates AHR.
2,2',4,4'-Tetrabromodiphenyl ether indirectly induces expression of the complex of NOX4 + 122911145 [CYBA].
The complex of NOX4 + 122911145 [CYBA] activates Superoxide.
4-(N-Nitrosomethylamino)-1-(3-pyridyl)-1-butanone indirectly induces expression of the complex of 122911145 [CYBA] + NCF1 + NCF2 + NOX1.
The complex of 122911145 [CYBA] + NCF1 + NCF2 + NOX1 activates Superoxide.
EGF activates EGFR.
EGFR activates GRB2 and PIK3R1 group (PIK3R1, PIK3R3, PIK3R2, PIK3CD, PIK3CA, PIK3CB).
GRB2 activates SOS1/SOS2.
SOS1/SOS2 activates HRAS group (HRAS, KRAS, NRAS, 122899136 [NRAS]).
HRAS group activates BRAF/RAF1/ARAF and MAPK12 group (MAPK12, MAPK11, MAPK13, MAPK14).
BRAF/RAF1/ARAF activates MAP2K1/MAP2K2 by phosphorylation.
MAP2K1/MAP2K2 activates MAPK3/MAPK1 by phosphorylation.
MAPK3/MAPK1 activates JUN/FOS.
MAPK12 group activates JUN/FOS.
PIK3R1 group activates RAC1.
PIK3R1 group activates Phosphatidylinositol-3,4,5-trisphosphate.
RAC1 activates the complex of 122911145 [CYBA] + NCF1 + NCF2 + NOX1.
Phosphatidylinositol-3,4,5-trisphosphate inhibits PTEN by dephosphorylation.
Phosphatidylinositol-3,4,5-trisphosphate activates AKT3/AKT2/AKT1 and PDPK1.
AKT3/AKT2/AKT1 inhibits FOXO3 and BAD by phosphorylation.
PDPK1 activates AKT3/AKT2/AKT1 by phosphorylation.
HGF activates MET.
MET activates PIK3R1 group and GRB2.
Benzo[a]pyrene indirectly induces expression of the complex of 122911145 [CYBA] + NCF1 + NCF2 + NOX1.
Reactive oxygen species inhibits PTEN, PTPN1, PTPRJ group (PTPRJ, ACP1, PTPN11, 122895388 [ACP1]) and KEAP1.
Reactive oxygen species activates MAP3K5, CHUK/IKBKB/IKBKG, PLD2/PLD1, MAP3K14 and HIF1A.
MAP3K5 activates MAP2K4/MAP2K7 and MAPK12 group.
MAP2K4/MAP2K7 activates MAPK10/MAPK8/MAPK9 by phosphorylation.
MAPK10/MAPK8/MAPK9 activates JUN/FOS.
PTPN1 inhibits MET by dephosphorylation.
PTPRJ group inhibits SRC and PTK2.
SRC activates ABL1/ABL2.
SRC activates PRKCD by phosphorylation.
PRKCD activates PRKD2/PRKD3/PRKD1 by phosphorylation.
PRKD2/PRKD3/PRKD1 activates CHUK/IKBKB/IKBKG.
CHUK/IKBKB/IKBKG phosphorylates NFKBIA.
ABL1/ABL2 activates PRKD2/PRKD3/PRKD1 by phosphorylation.
MAP3K14 activates RELA/NFKB1.
PLD2/PLD1 activates PRKD2/PRKD3/PRKD1.
KEAP1 inhibits NFE2L2.
NFE2L2 induces expression of NQO1, HMOX1 and AKR1A1/AKR1C4.
The complex of HIF1A + ARNT induces expression of VEGFA.

## Genes
AS3MT (122901073): arsenite methyltransferase isoform X1 [K07755; EC 2.1.1.137]
MGST3 (122918402): microsomal glutathione S-transferase 3 [K00799; EC 2.5.1.18]
MGST2 (122919175): microsomal glutathione S-transferase 2 [K00799; EC 2.5.1.18]
GSTM3 (122898785): glutathione S-transferase Mu 3 [K00799; EC 2.5.1.18]
MGST1 (122891708): microsomal glutathione S-transferase 1 [K00799; EC 2.5.1.18]
122899711: glutathione S-transferase A2 [K00799; EC 2.5.1.18]
122900299: glutathione S-transferase Mu 4 isoform X1 [K00799; EC 2.5.1.18]
122900300: glutathione S-transferase Mu 1 [K00799; EC 2.5.1.18]
GSTO1 (122901094): glutathione S-transferase omega-1 [K00799; EC 2.5.1.18]
122901095: glutathione S-transferase omega-2 isoform X1 [K00799; EC 2.5.1.18]
122902020: glutathione S-transferase theta-2B-like [K00799; EC 2.5.1.18]
122909124: LOW QUALITY PROTEIN: glutathione S-transferase-like [K00799; EC 2.5.1.18]
122909140: glutathione S-transferase A4-like [K00799; EC 2.5.1.18]
122909151: glutathione S-transferase A4 [K00799; EC 2.5.1.18]
122903212: glutathione S-transferase theta-1-like [K00799; EC 2.5.1.18]
122903213: glutathione S-transferase theta-4 [K00799; EC 2.5.1.18]
122903214: glutathione S-transferase theta-1 [K00799; EC 2.5.1.18]
122903215: glutathione S-transferase theta-3-like [K00799; EC 2.5.1.18]
122917705: glutathione S-transferase omega-1-like [K00799; EC 2.5.1.18]
ND1 (14841852): NADH dehydrogenase subunit 1 [K03878; EC 7.1.1.2]
ND2 (14841840): NADH dehydrogenase subunit 2 [K03879; EC 7.1.1.2]
ND3 (14841846): NADH dehydrogenase subunit 3 [K03880; EC 7.1.1.2]
ND4 (14841848): NADH dehydrogenase subunit 4 [K03881; EC 7.1.1.2]
ND4L (14841847): NADH dehydrogenase subunit 4L [K03882; EC 7.1.1.2]
ND5 (14841849): NADH dehydrogenase subunit 5 [K03883; EC 7.1.1.2]
ND6 (14841850): NADH dehydrogenase subunit 6 [K03884; EC 7.1.1.2]
NDUFV1 (122913194): NADH dehydrogenase [ubiquinone] flavoprotein 1, mitochondrial [K03942; EC 7.1.1.2]
NDUFV2 (122903032): NADH dehydrogenase [ubiquinone] flavoprotein 2, mitochondrial [K03943; EC 7.1.1.2]
NDUFV3 (122908267): NADH dehydrogenase [ubiquinone] flavoprotein 3, mitochondrial isoform X1 [K03944]
NDUFA1 (122897149): NADH dehydrogenase [ubiquinone] 1 alpha subcomplex subunit 1 [K03945]
122915592: NADH dehydrogenase (ubiquinone) 1 alpha subcomplex subunit 1 [K03945]
NDUFA2 (122890557): NADH dehydrogenase [ubiquinone] 1 alpha subcomplex subunit 2 [K03946]
NDUFA3 (122911678): NADH dehydrogenase [ubiquinone] 1 alpha subcomplex subunit 3 [K03947]
COXFA4 (122904860): cytochrome c oxidase subunit NDUFA4 [K03948]
122897372: NADH dehydrogenase (ubiquinone) 1 alpha subcomplex subunit 4 [K03948]
COXFA4L2 (122891482): NADH dehydrogenase [ubiquinone] 1 alpha subcomplex subunit 4-like 2 [K03948]
122894691: NADH dehydrogenase (ubiquinone) 1 alpha subcomplex subunit 4 [K03948]
122903641: NADH dehydrogenase (ubiquinone) 1 alpha subcomplex subunit 4 [K03948]
NDUFA5 (122905031): NADH dehydrogenase [ubiquinone] 1 alpha subcomplex subunit 5 [K03949]
NDUFA6 (122891864): NADH dehydrogenase [ubiquinone] 1 alpha subcomplex subunit 6 [K03950]
NDUFA7 (122909803): NADH dehydrogenase [ubiquinone] 1 alpha subcomplex subunit 7 [K03951]
NDUFA8 (122917290): NADH dehydrogenase [ubiquinone] 1 alpha subcomplex subunit 8 [K03952]
NDUFA9 (122891108): NADH dehydrogenase [ubiquinone] 1 alpha subcomplex subunit 9, mitochondrial [K03953]
NDUFA10 (122902465): NADH dehydrogenase [ubiquinone] 1 alpha subcomplex subunit 10, mitochondrial [K03954]
NDUFAB1 (122895608): acyl carrier protein, mitochondrial [K03955]
NDUFA11 (122909833): NADH dehydrogenase [ubiquinone] 1 alpha subcomplex subunit 11 [K03956]
NDUFA12 (122891747): NADH dehydrogenase [ubiquinone] 1 alpha subcomplex subunit 12 [K11352]
NDUFA13 (122909517): NADH dehydrogenase [ubiquinone] 1 alpha subcomplex subunit 13 [K11353]
NDUFB1 (122894479): NADH dehydrogenase [ubiquinone] 1 beta subcomplex subunit 1 [K03957]
NDUFB2 (122905137): NADH dehydrogenase [ubiquinone] 1 beta subcomplex subunit 2, mitochondrial [K03958]
NDUFB3 (122902186): NADH dehydrogenase [ubiquinone] 1 beta subcomplex subunit 3 [K03959]
NDUFB4 (122908543): NADH dehydrogenase [ubiquinone] 1 beta subcomplex subunit 4 [K03960]
122909800: NADH dehydrogenase (ubiquinone) 1 beta subcomplex subunit 4 [K03960]
NDUFB5 (122908719): NADH dehydrogenase [ubiquinone] 1 beta subcomplex subunit 5, mitochondrial isoform X1 [K03961]
NDUFB6 (122917534): NADH dehydrogenase [ubiquinone] 1 beta subcomplex subunit 6 [K03962]
NDUFB7 (122909545): NADH dehydrogenase [ubiquinone] 1 beta subcomplex subunit 7 [K03963]
NDUFB8 (122901022): NADH dehydrogenase [ubiquinone] 1 beta subcomplex subunit 8, mitochondrial [K03964]
NDUFB9 (122904311): NADH dehydrogenase [ubiquinone] 1 beta subcomplex subunit 9 [K03965]
NDUFB10 (122896181): NADH dehydrogenase [ubiquinone] 1 beta subcomplex subunit 10 [K03966]
NDUFB11 (122897625): NADH dehydrogenase [ubiquinone] 1 beta subcomplex subunit 11, mitochondrial [K11351]
NDUFS1 (122902230): NADH-ubiquinone oxidoreductase 75 kDa subunit, mitochondrial [K03934; EC 7.1.1.2]
NDUFS2 (122918373): NADH dehydrogenase [ubiquinone] iron-sulfur protein 2, mitochondrial isoform X1 [K03935; EC 7.1.1.2]
NDUFS3 (122912907): NADH dehydrogenase [ubiquinone] iron-sulfur protein 3, mitochondrial [K03936; EC 7.1.1.2]
NDUFS4 (122894329): NADH dehydrogenase [ubiquinone] iron-sulfur protein 4, mitochondrial [K03937]
122897039: NADH dehydrogenase (ubiquinone) Fe-S protein 5 [K03938]
122906214: NADH dehydrogenase (ubiquinone) Fe-S protein 5 [K03938]
NDUFS5 (122899787): NADH dehydrogenase [ubiquinone] iron-sulfur protein 5 [K03938]
122908823: NADH dehydrogenase (ubiquinone) Fe-S protein 5 [K03938]
NDUFS6 (122896151): NADH dehydrogenase [ubiquinone] iron-sulfur protein 6, mitochondrial isoform X1 [K03939]
NDUFS7 (122909951): NADH dehydrogenase [ubiquinone] iron-sulfur protein 7, mitochondrial [K03940; EC 7.1.1.2]
NDUFS8 (122913199): NADH dehydrogenase [ubiquinone] iron-sulfur protein 8, mitochondrial isoform X1 [K03941; EC 7.1.1.2]
NDUFC1 (122919183): NADH dehydrogenase [ubiquinone] 1 subunit C1, mitochondrial [K03967]
122892467: NADH dehydrogenase (ubiquinone) 1 subunit C1 [K03967]
122903016: NADH dehydrogenase (ubiquinone) 1 subunit C1 [K03967]
NDUFC2 (122912547): NADH dehydrogenase [ubiquinone] 1 subunit C2 [K03968]
SDHA (122896387): succinate dehydrogenase [ubiquinone] flavoprotein subunit, mitochondrial isoform X1 [K00234; EC 1.3.5.1]
SDHB (122899501): succinate dehydrogenase [ubiquinone] iron-sulfur subunit, mitochondrial [K00235; EC 1.3.5.1]
SDHC (122918379): succinate dehydrogenase cytochrome b560 subunit, mitochondrial [K00236]
122910054: succinate dehydrogenase (ubiquinone) cytochrome b560 subunit [K00236]
SDHD (122912281): succinate dehydrogenase [ubiquinone] cytochrome b small subunit, mitochondrial isoform X1 [K00237]
122910115: cytochrome b-c1 complex subunit Rieske, mitochondrial-like [K00411; EC 7.1.1.8]
122911488: cytochrome b-c1 complex subunit Rieske, mitochondrial [K00411; EC 7.1.1.8]
CYTB (14841851): cytochrome b [K00412]
122904230: ubiquinol-cytochrome c reductase cytochrome c1 subunit [K00413]
122909454: ubiquinol-cytochrome c reductase core subunit 1 [K00414]
122895793: ubiquinol-cytochrome c reductase core subunit 2 [K00415]
122899923: ubiquinol-cytochrome c reductase subunit 6 [K00416]
122889565: ubiquinol-cytochrome c reductase subunit 7 [K00417]
122899957: ubiquinol-cytochrome c reductase subunit 7 [K00417]
122892438: ubiquinol-cytochrome c reductase subunit 7 [K00417]
122904422: ubiquinol-cytochrome c reductase subunit 7 [K00417]
122889942: ubiquinol-cytochrome c reductase subunit 8 [K00418]
122891839: ubiquinol-cytochrome c reductase subunit 8 [K00418]
122902031: ubiquinol-cytochrome c reductase subunit 9 [K00419]
122909942: ubiquinol-cytochrome c reductase subunit 10 [K00420]
COX3 (14841845): cytochrome c oxidase subunit III [K02262]
COX1 (14841841): cytochrome c oxidase subunit I [K02256; EC 7.1.1.9]
COX2 (14841842): cytochrome c oxidase subunit II [K02261]
122915598: cytochrome c oxidase subunit 4 [K02263]
122911162: cytochrome c oxidase subunit 4 [K02263]
122893690: cytochrome c oxidase subunit 5a [K02264]
122915687: cytochrome c oxidase subunit 5b [K02265]
122894239: cytochrome c oxidase subunit 6a [K02266]
122895433: cytochrome c oxidase subunit 6a [K02266]
122903357: cytochrome c oxidase subunit 6a [K02266]
122912869: cytochrome c oxidase subunit 6b [K02267]
122891980: cytochrome c oxidase subunit 6b [K02267]
122913938: cytochrome c oxidase subunit 6b [K02267]
122911559: cytochrome c oxidase subunit 6b [K02267]
122896390: cytochrome c oxidase subunit 6c [K02268]
122914073: cytochrome c oxidase subunit 6c [K02268]
122905394: cytochrome c oxidase subunit 7a [K02270]
122897493: cytochrome c oxidase subunit 7a [K02270]
COX7A2L (122915125): cytochrome c oxidase subunit 7a [K02270]
122903450: cytochrome c oxidase subunit 7a [K02270]
122911585: cytochrome c oxidase subunit 7a [K02270]
122897159: cytochrome c oxidase subunit 7b [K02271]
122889784: cytochrome c oxidase subunit 7b [K02271]
122900125: cytochrome c oxidase subunit 7b [K02271]
122897479: cytochrome c oxidase subunit 7c [K02272]
122910059: cytochrome c oxidase subunit 7c [K02272]
122917769: cytochrome c oxidase subunit 7c [K02272]
122914556: cytochrome c oxidase subunit 8 [K02273]
ATP5F1A (122902906): ATP synthase subunit alpha, mitochondrial [K02132]
ATP5F1B (122891405): ATP synthase subunit beta, mitochondrial [K02133; EC 7.1.2.2]
ATP5F1C (122890845): ATP synthase subunit gamma, mitochondrial isoform X1 [K02136]
ATP5F1D (122909967): ATP synthase subunit delta, mitochondrial [K02134]
122906212: ATP synthase subunit epsilon, mitochondrial-like [K02135]
122901826: ATP synthase subunit epsilon, mitochondrial-like [K02135]
ATP5F1E (122915928): ATP synthase subunit epsilon, mitochondrial [K02135]
122904096: ATP synthase subunit epsilon, mitochondrial [K02135]
ATP6 (14841844): ATP synthase F0 subunit 6 [K02126]
ATP5PB (122900323): ATP synthase F(0) complex subunit B1, mitochondrial [K02127]
122896727: ATP synthase F(0) complex subunit C3, mitochondrial-like [K02128]
122896778: ATP synthase F(0) complex subunit C2, mitochondrial-like [K02128]
ATP5MC1 (122906610): ATP synthase F(0) complex subunit C1, mitochondrial [K02128]
ATP5MC2 (122891642): ATP synthase F(0) complex subunit C2, mitochondrial [K02128]
122908798: ATP synthase F(0) complex subunit C2, mitochondrial-like [K02128]
ATP5MC3 (122902615): ATP synthase F(0) complex subunit C3, mitochondrial [K02128]
ATP5PD (122906004): ATP synthase subunit d, mitochondrial [K02138]
122900900: ATP synthase subunit d, mitochondrial-like [K02138]
ATP5PO (122908319): ATP synthase subunit O, mitochondrial [K02137]
122896797: ATP synthase-coupling factor 6, mitochondrial [K02131]
122896839: ATP synthase-coupling factor 6, mitochondrial [K02131]
ATP5PF (122908364): ATP synthase-coupling factor 6, mitochondrial [K02131]
ATP8 (14841843): ATP synthase F0 subunit 8 [K02125]
SOD2 (122902858): superoxide dismutase [Mn], mitochondrial [K04564; EC 1.15.1.1]
122904870: voltage-dependent anion channel protein 1 [K05862]
VDAC1 (122891745): voltage-dependent anion-selective channel protein 1 [K05862]
122900317: voltage-dependent anion channel protein 1 [K05862]
VDAC2 (122900818): voltage-dependent anion-selective channel protein 2 [K15040]
VDAC3 (122889854): voltage-dependent anion-selective channel protein 3 isoform X1 [K15041]
SLC25A4 (122889978): ADP/ATP translocase 1 [K05863]
SLC25A6 (122897566): ADP/ATP translocase 3 [K05863]
SLC25A31 (122890114): ADP/ATP translocase 4 [K05863]
122916940: LOW QUALITY PROTEIN: ADP/ATP translocase 2-like [K05863]
SLC25A5 (122896262): ADP/ATP translocase 2 [K05863]
PPIF (122900832): peptidyl-prolyl cis-trans isomerase F, mitochondrial [K09565; EC 5.2.1.8]
SOD1 (122908345): superoxide dismutase [Cu-Zn] [K04565; EC 1.15.1.1]
CAT (122912833): catalase [K03781; EC 1.11.1.6]
SLC26A1 (122919132): sulfate anion transporter 1 [K14700]
SLC26A2 (122894140): sulfate transporter [K14701]
122909450: solute carrier family 26 member 6-like isoform X1 [K14704]
SLC26A9 (122918853): solute carrier family 26 member 9 isoform X1 [K14706]
122893016: cytochrome P450 1A2-like isoform X1 [K07409; EC 1.14.14.1]
122899062: cytochrome P450 family 2 subfamily E1 [K07415; EC 1.14.14.-]
122912053: cytochrome P450 2F5 isoform X1 [K07416; EC 1.14.14.1]
122893452: cytochrome P450 1A1 [K07408; EC 1.14.14.1]
122915146: cytochrome P450 1B1 [K07410; EC 1.14.14.1]
EPHX1 (122918688): epoxide hydrolase 1 [K01253; EC 3.3.2.9]
EPHX2 (122889650): bifunctional epoxide hydrolase 2 [K08726; EC 3.3.2.10, 3.1.3.76]
EPHX3 (122910723): epoxide hydrolase 3 [K22368; EC 3.3.2.10]
EPHX4 (122900192): epoxide hydrolase 4 [K22369; EC 3.3.-.-]
AKR1A1 (122899906): aldo-keto reductase family 1 member A1 [K00002; EC 1.1.1.2]
AKR1C4 (122891768): aldo-keto reductase family 1 member C4 isoform X1 [K04119; EC 1.1.1.51, 1.1.1.188, 1.1.1.213, 1.1.1.357]
NQO1 (122911291): NAD(P)H dehydrogenase [quinone] 1 isoform X1 [K00355; EC 1.6.5.2]
122908308: LOW QUALITY PROTEIN: carbonyl reductase [NADPH] 1-like [K00079; EC 1.1.1.184, 1.1.1.189, 1.1.1.197]
122908309: carbonyl reductase [NADPH] 1-like [K00079; EC 1.1.1.184, 1.1.1.189, 1.1.1.197]
122908310: carbonyl reductase [NADPH] 1 [K00079; EC 1.1.1.184, 1.1.1.189, 1.1.1.197]
AHR (122904876): aryl hydrocarbon receptor [K09093]
LPO (122907702): lactoperoxidase [K12550; EC 1.11.1.7]
NOX4 (122912502): NADPH oxidase 4 [K21423; EC 1.6.3.-]
122911145: cytochrome b-245 light chain [K08009]
NOX1 (122896781): NADPH oxidase 1 isoform X1 [K08008]
NCF1 (122895759): neutrophil cytosol factor 1 [K08011]
NCF2 (122918609): neutrophil cytosol factor 2 [K08010]
EGF (122889261): pro-epidermal growth factor isoform X1 [K04357]
EGFR (122904647): epidermal growth factor receptor [K04361; EC 2.7.10.1]
HGF (122904762): hepatocyte growth factor isoform X1 [K05460]
MET (122905007): hepatocyte growth factor receptor [K05099; EC 2.7.10.1]
GRB2 (122905991): growth factor receptor-bound protein 2 [K04364]
SOS1 (122915138): son of sevenless homolog 1 isoform X1 [K03099]
SOS2 (122894274): son of sevenless homolog 2 isoform X1 [K03099]
HRAS (122913220): GTPase HRas isoform X1 [K02833]
KRAS (122892446): GTPase KRas isoform X1 [K07827]
122899136: LOW QUALITY PROTEIN: GTPase NRas-like [K07828]
NRAS (122900359): GTPase NRas [K07828]
ARAF (122897579): serine/threonine-protein kinase A-Raf isoform X1 [K08845; EC 2.7.11.1]
BRAF (122905138): serine/threonine-protein kinase B-raf isoform X1 [K04365; EC 2.7.11.1]
RAF1 (122909192): RAF proto-oncogene serine/threonine-protein kinase isoform X1 [K04366; EC 2.7.11.1]
MAP2K1 (122892965): dual specificity mitogen-activated protein kinase kinase 1 [K04368; EC 2.7.12.2]
MAP2K2 (122909871): dual specificity mitogen-activated protein kinase kinase 2 [K04369; EC 2.7.12.2]
MAPK3 (122895342): mitogen-activated protein kinase 3 [K04371; EC 2.7.11.24]
MAPK1 (122903200): mitogen-activated protein kinase 1 [K04371; EC 2.7.11.24]
MAP3K5 (122906270): mitogen-activated protein kinase kinase kinase 5 isoform X1 [K04426; EC 2.7.11.25]
MAP2K4 (122906771): dual specificity mitogen-activated protein kinase kinase 4 isoform X1 [K04430; EC 2.7.12.2]
MAP2K7 (122909795): dual specificity mitogen-activated protein kinase kinase 7 isoform X1 [K04431; EC 2.7.12.2]
MAPK10 (122889452): mitogen-activated protein kinase 10 isoform X1 [K04440; EC 2.7.11.24]
MAPK8 (122900866): mitogen-activated protein kinase 8 isoform X1 [K04440; EC 2.7.11.24]
MAPK9 (122915651): mitogen-activated protein kinase 9 isoform X1 [K04440; EC 2.7.11.24]
MAPK12 (122891909): mitogen-activated protein kinase 12 isoform X1 [K04441; EC 2.7.11.24]
MAPK11 (122891975): mitogen-activated protein kinase 11 [K04441; EC 2.7.11.24]
MAPK13 (122910068): mitogen-activated protein kinase 13 isoform X1 [K04441; EC 2.7.11.24]
MAPK14 (122910086): mitogen-activated protein kinase 14 isoform X1 [K04441; EC 2.7.11.24]
JUN (122900023): transcription factor AP-1 [K04448]
FOS (122893478): proto-oncogene c-Fos [K04379]
PIK3R1 (122918946): phosphatidylinositol 3-kinase regulatory subunit alpha isoform X1 [K02649]
PIK3R3 (122899916): phosphatidylinositol 3-kinase regulatory subunit gamma [K02649]
PIK3R2 (122909588): phosphatidylinositol 3-kinase regulatory subunit beta [K02649]
PIK3CD (122899425): phosphatidylinositol 4,5-bisphosphate 3-kinase catalytic subunit delta isoform isoform X1 [K00922; EC 2.7.1.153]
PIK3CA (122908712): phosphatidylinositol 4,5-bisphosphate 3-kinase catalytic subunit alpha isoform [K00922; EC 2.7.1.153]
PIK3CB (122908899): phosphatidylinositol 4,5-bisphosphate 3-kinase catalytic subunit beta isoform [K00922; EC 2.7.1.153]
RAC1 (122895963): ras-related C3 botulinum toxin substrate 1 isoform X1 [K04392]
PDPK1 (122895932): 3-phosphoinositide-dependent protein kinase 1 [K06276; EC 2.7.11.1]
AKT3 (122918524): RAC-gamma serine/threonine-protein kinase isoform X1 [K04456; EC 2.7.11.1]
AKT2 (122912036): RAC-beta serine/threonine-protein kinase isoform X1 [K04456; EC 2.7.11.1]
AKT1 (122894172): RAC-alpha serine/threonine-protein kinase [K04456; EC 2.7.11.1]
FOXO3 (122904039): forkhead box protein O3 [K09408]
BAD (122913061): bcl2-associated agonist of cell death [K02158]
PTPN1 (122915978): tyrosine-protein phosphatase non-receptor type 1 isoform X1 [K05696; EC 3.1.3.48]
PTEN (122900668): phosphatidylinositol 3,4,5-trisphosphate 3-phosphatase and dual-specificity protein phosphatase PTEN [K01110; EC 3.1.3.16, 3.1.3.48, 3.1.3.67]
CHUK (122901015): inhibitor of nuclear factor kappa-B kinase subunit alpha isoform X1 [K04467; EC 2.7.11.10]
IKBKB (122889856): inhibitor of nuclear factor kappa-B kinase subunit beta isoform X1 [K07209; EC 2.7.11.10]
IKBKG (122897563): NF-kappa-B essential modulator isoform X1 [K07210]
NFKBIA (122893621): NF-kappa-B inhibitor alpha [K04734]
RELA (122913121): transcription factor p65 [K04735]
NFKB1 (122889330): nuclear factor NF-kappa-B p105 subunit isoform X1 [K02580]
PRKCD (122909342): protein kinase C delta type [K06068; EC 2.7.11.13]
PTPRJ (122912912): receptor-type tyrosine-protein phosphatase eta [K05698; EC 3.1.3.48]
ACP1 (122915349): low molecular weight phosphotyrosine protein phosphatase isoform X1 [K14394; EC 3.1.3.2, 3.1.3.48]
122895388: low molecular weight phosphotyrosine protein phosphatase-like [K14394; EC 3.1.3.2, 3.1.3.48]
PTPN11 (122903412): tyrosine-protein phosphatase non-receptor type 11 isoform X1 [K07293; EC 3.1.3.48]
SRC (122916091): proto-oncogene tyrosine-protein kinase Src isoform X1 [K05704; EC 2.7.10.2]
ABL1 (122917157): tyrosine-protein kinase ABL1 isoform X1 [K06619; EC 2.7.10.2]
ABL2 (122918641): tyrosine-protein kinase ABL2 isoform X1 [K08887; EC 2.7.10.2]
PRKD2 (122911916): serine/threonine-protein kinase D2 isoform X1 [K06070; EC 2.7.11.13]
PRKD3 (122915151): serine/threonine-protein kinase D3 [K06070; EC 2.7.11.13]
PRKD1 (122894310): serine/threonine-protein kinase D1 isoform X1 [K06070; EC 2.7.11.13]
PTK2 (122904271): focal adhesion kinase 1 isoform X1 [K05725; EC 2.7.10.2]
PLD2 (122906672): phospholipase D2 isoform X1 [K01115; EC 3.1.4.4]
PLD1 (122908696): phospholipase D1 isoform X1 [K01115; EC 3.1.4.4]
MAP3K14 (122906116): mitogen-activated protein kinase kinase kinase 14 [K04466; EC 2.7.11.25]
HIF1A (122894188): hypoxia-inducible factor 1-alpha [K08268]
ARNT (122900431): aryl hydrocarbon receptor nuclear translocator isoform X1 [K09097]
VEGFA (122901177): vascular endothelial growth factor A [K05448]
KEAP1 (122909732): kelch-like ECH-associated protein 1 [K10456]
NFE2L2 (122902626): nuclear factor erythroid 2-related factor 2 isoform X1 [K05638]
HMOX1 (122891620): heme oxygenase 1 [K00510; EC 1.14.14.18]

## Compounds on the reference map, across all species
H2O; NAD+; NADPH; NADP+; Oxygen; S-Adenosyl-L-methionine; S-Adenosyl-L-homocysteine; Iron; Hydrogen peroxide; Glutathione; Copper; Acetaldehyde; Glutathione disulfide; Phenol; Nickel; Ethanol; p-Benzoquinone; Hydroquinone; Superoxide; Estradiol-17beta; Benzene; Cadmium; Benzene oxide; p-Benzosemiquinone; Pentachlorophenol; Benzene-1,2,4-triol; Tetrachlorohydroquinone; N-Hydroxy-4-aminobiphenyl; DDT; 2-Hydroxyestradiol; Semiquinone; Phosphatidylinositol-3,4,5-trisphosphate; Chromium; Arsenic; Lead; Methylarsonate; Methanearsonous acid; Cacodylate; Benzo[a]pyrene; 2,3,7,8-Tetrachlorodibenzodioxin; 4-Aminobiphenyl; 4-Hydroxy-17beta-estradiol; Benzo[a]pyrene-7,8-oxide; Benzo[a]pyrene-7,8-dihydrodiol; 2-Amino-1-methyl-6-phenylimidazo[4,5-b]pyridine; 4-(N-Nitrosomethylamino)-1-(3-pyridyl)-1-butanone; Hydroxyl radical; 2,2',4,4'-Tetrabromodiphenyl ether; Chloranil; Cobalt; Dimethylarsinous acid; 4-Nitrosobiphenyl; Hydronitroxide radical; Benzo[a]pyrene-7,8-diol; Benzo[a]pyrene-7,8-dione; 17beta-Estradiol-2,3-quinone; Reactive oxygen species

## Related pathways
Oxidative phosphorylation; Metabolism of xenobiotics by cytochrome P450; MAPK signaling pathway; NF-kappa B signaling pathway; HIF-1 signaling pathway; PI3K-Akt signaling pathway; VEGF signaling pathway; Chemical carcinogenesis - receptor activation; Renal cell carcinoma; Prostate cancer; Bladder cancer; Acute myeloid leukemia; Small cell lung cancer; Non-small cell lung cancer; Breast cancer; Hepatocellular carcinoma
